A KEGG organism pathway
Organism: Bordetella genomosp. 8 (Prokaryotes > Bacteria > Betaproteobacteria > Bordetella)
Projected from a reference pathway through KEGG orthologs, so not all of it need apply to this organism.

Reaction sequence 1 (genes listed for only part of it)
1. D-Glyceraldehyde 3-phosphate + Pyruvate <=> 1-Deoxy-D-xylulose 5-phosphate. Pyruvate + D-Glyceraldehyde 3-phosphate <=> 1-Deoxy-D-xylulose 5-phosphate + CO2 (R05636, EC 2.2.1.7). Catalysed by 1-deoxy-D-xylulose-5-phosphate synthase: CAL12_18295.
2. 1-Deoxy-D-xylulose 5-phosphate => 2-C-Methyl-D-erythritol 4-phosphate. 2-C-Methyl-D-erythritol 4-phosphate + NADP+ <=> 1-Deoxy-D-xylulose 5-phosphate + NADPH + H+ (R05688, EC 1.1.1.267). Catalysed by 1-deoxy-D-xylulose-5-phosphate reductoisomerase: CAL12_12145.
3. 2-C-Methyl-D-erythritol 4-phosphate => 4-(Cytidine 5'-diphospho)-2-C-methyl-D-erythritol. 2-C-Methyl-D-erythritol 4-phosphate + CTP <=> 4-(Cytidine 5'-diphospho)-2-C-methyl-D-erythritol + Diphosphate (R05633, EC 2.7.7.60). Catalysed by 2-C-methyl-D-erythritol 4-phosphate cytidylyltransferase: CAL12_19605.
4. 4-(Cytidine 5'-diphospho)-2-C-methyl-D-erythritol => 2-Phospho-4-(cytidine 5'-diphospho)-2-C-methyl-D-erythritol. 4-(Cytidine 5'-diphospho)-2-C-methyl-D-erythritol + ATP <=> 2-Phospho-4-(cytidine 5'-diphospho)-2-C-methyl-D-erythritol + ADP (R05634, EC 2.7.1.148). Catalysed by 4-diphosphocytidyl-2-C-methyl-D-erythritol kinase: CAL12_02790.
5. 2-Phospho-4-(cytidine 5'-diphospho)-2-C-methyl-D-erythritol => 2-C-Methyl-D-erythritol 2,4-cyclodiphosphate. 2-Phospho-4-(cytidine 5'-diphospho)-2-C-methyl-D-erythritol <=> 2-C-Methyl-D-erythritol 2,4-cyclodiphosphate + CMP (R05637, EC 4.6.1.12). Catalysed by 2-C-methyl-D-erythritol 2,4-cyclodiphosphate synthase: CAL12_19600.
6. 2-C-Methyl-D-erythritol 2,4-cyclodiphosphate => 1-Hydroxy-2-methyl-2-butenyl 4-diphosphate. 2-C-Methyl-D-erythritol 2,4-cyclodiphosphate + 2 Reduced ferredoxin <=> 1-Hydroxy-2-methyl-2-butenyl 4-diphosphate + H2O + 2 Oxidized ferredoxin (R08689, EC 1.17.7.1). Catalysed by (E)-4-hydroxy-3-methylbut-2-enyl-diphosphate synthase: CAL12_09220. Alternatively: 1-Hydroxy-2-methyl-2-butenyl 4-diphosphate + H2O + Oxidized flavodoxin <=> 2-C-Methyl-D-erythritol 2,4-cyclodiphosphate + Reduced flavodoxin (R10859, EC 1.17.7.3). Catalysed by (E)-4-hydroxy-3-methylbut-2-enyl-diphosphate synthase: CAL12_09220.
7. 1-Hydroxy-2-methyl-2-butenyl 4-diphosphate => Isopentenyl diphosphate. 1-Hydroxy-2-methyl-2-butenyl 4-diphosphate + 2 Reduced ferredoxin + 2 H+ <=> Isopentenyl diphosphate + 2 Oxidized ferredoxin + H2O (R05884, EC 1.17.7.4). Catalysed by 4-hydroxy-3-methylbut-2-en-1-yl diphosphate reductase: CAL12_18610.
8. Isopentenyl diphosphate <=> Dimethylallyl diphosphate. Reaction R01123. No gene is listed for this step.

Reaction sequence 2 (genes listed for only part of it)
1. Dimethylallyl diphosphate + Isopentenyl diphosphate => Geranyl diphosphate. Dimethylallyl diphosphate + Isopentenyl diphosphate <=> Diphosphate + Geranyl diphosphate (R01658, EC 2.5.1.1). Catalysed by farnesyl diphosphate synthase: CAL12_18300.
2. Geranyl diphosphate + Isopentenyl diphosphate => trans,trans-Farnesyl diphosphate. Geranyl diphosphate + Isopentenyl diphosphate <=> Diphosphate + trans,trans-Farnesyl diphosphate (R02003, EC 2.5.1.10). Catalysed by farnesyl diphosphate synthase: CAL12_18300.
3. trans,trans-Farnesyl diphosphate + Isopentenyl diphosphate => Geranylgeranyl diphosphate. Reaction R02061. No gene is listed for this step.

Further reactions
* Acetyl-CoA <=> Acetoacetyl-CoA. 2 Acetyl-CoA <=> CoA + Acetoacetyl-CoA (R00238, EC 2.3.1.9). Catalysed by acetyl-CoA C-acetyltransferase: CAL12_00535, CAL12_01425, CAL12_04410, CAL12_08805.
* (S)-3-Hydroxy-3-methylglutaryl-CoA <=> (R)-Mevalonate. (R)-Mevalonate + CoA + 2 NAD+ <=> (S)-3-Hydroxy-3-methylglutaryl-CoA + 2 NADH + 2 H+ (R02081, EC 1.1.1.88). Catalysed by hydroxymethylglutaryl-CoA reductase: CAL12_03565.
* trans-Anhydromevalonate 5-phosphate => Isopentenyl phosphate. trans-Anhydromevalonate 5-phosphate <=> Isopentenyl phosphate + CO2 (R12895, EC 4.1.1.126). Catalysed by flavin prenyltransferase: CAL12_03660, CAL12_25870.
* 1-Hydroxy-2-methyl-2-butenyl 4-diphosphate => Dimethylallyl diphosphate. Dimethylallyl diphosphate + 2 Oxidized ferredoxin + H2O <=> 1-Hydroxy-2-methyl-2-butenyl 4-diphosphate + 2 Reduced ferredoxin + 2 H+ (R08210, EC 1.17.7.4). Catalysed by 4-hydroxy-3-methylbut-2-en-1-yl diphosphate reductase: CAL12_18610.
* trans,trans-Farnesyl diphosphate => di-trans,poly-cis-Undecaprenyl diphosphate. trans,trans-Farnesyl diphosphate + 8 Isopentenyl diphosphate <=> di-trans,poly-cis-Undecaprenyl diphosphate + 8 Diphosphate (R06447, EC 2.5.1.31). Catalysed by undecaprenyl diphosphate synthase: CAL12_12135.
* trans,trans-Farnesyl diphosphate => all-trans-Octaprenyl diphosphate. trans,trans-Farnesyl diphosphate + 5 Isopentenyl diphosphate <=> all-trans-Octaprenyl diphosphate + 5 Diphosphate (R09248, EC 2.5.1.90). Catalysed by octaprenyl-diphosphate synthase: CAL12_01790.
* S-Farnesyl protein => Protein C-terminal S-farnesyl-L-cysteine. S-Farnesyl protein + H2O <=> Protein C-terminal S-farnesyl-L-cysteine + Peptide (R09845, EC 3.4.24.84). Catalysed by STE24 endopeptidase: CAL12_18695.

Compounds on the reference map, across all species
Pyruvate; Acetyl-CoA; D-Glyceraldehyde 3-phosphate; Isopentenyl diphosphate; Dimethylallyl diphosphate; Acetoacetyl-CoA; Geranyl diphosphate; Geranylgeranyl diphosphate; (S)-3-Hydroxy-3-methylglutaryl-CoA; (R)-Mevalonate; trans,trans-Farnesyl diphosphate; (R)-5-Phosphomevalonate; (2E,6E)-Farnesol; (R)-5-Diphosphomevalonate; all-trans-Hexaprenyl diphosphate; cis-1,4-Polyisoprene; 2-trans,6-trans-Farnesal; all-trans-Nonaprenyl diphosphate; all-trans-Octaprenyl diphosphate; all-trans-Heptaprenyl diphosphate; Protein C-terminal S-farnesyl-L-cysteine; di-trans,poly-cis-Undecaprenyl diphosphate; Protein C-terminal S-farnesyl-L-cysteine methyl ester; Phytyl diphosphate; ditrans,polycis-Polyprenyl diphosphate; Polyprenol; 2-C-Methyl-D-erythritol 4-phosphate; 4-(Cytidine 5'-diphospho)-2-C-methyl-D-erythritol; 2-Phospho-4-(cytidine 5'-diphospho)-2-C-methyl-D-erythritol; 1-Deoxy-D-xylulose 5-phosphate; 2-C-Methyl-D-erythritol 2,4-cyclodiphosphate; 1-Hydroxy-2-methyl-2-butenyl 4-diphosphate; Isoprene; 2-cis,6-trans-Farnesyl diphosphate; all-trans-Decaprenyl diphosphate; trans,octacis-Decaprenyl diphosphate; Farnesylcysteine; 2-cis,6-cis-Farnesyl diphosphate; tritrans,heptacis-Undecaprenyl diphosphate; trans,polycis-Polyprenyl diphosphate; S-Farnesyl protein; trans,trans-Farnesyl phosphate; Isopentenyl phosphate; (R)-Mevalonate 3-phosphate; (R)-Mevalonate 3,5-bisphosphate; trans-Anhydromevalonate 5-phosphate

Name of this pathway: Terpenoid backbone biosynthesis - Bordetella genomosp. 8
KEGG pathway bgv00900
Class: Metabolism > Metabolism of terpenoids and polyketides

Terpenoids, also known as isoprenoids, are a large class of natural products consisting of isoprene (C5) units. There are two biosynthetic pathways, the mevalonate pathway and the non-mevalonate pathway or the MEP/DOXP pathway, for the terpenoid building blocks: isopentenyl diphosphate (IPP) and dimethylallyl diphosphate (DMAPP). The action of prenyltransferases then generates higher-order building blocks: geranyl diphosphate (GPP), farsenyl diphosphate (FPP), and geranylgeranyl diphosphate (GGPP), which are the precursors of monoterpenoids (C10), sesquiterpenoids (C15), and diterpenoids (C20), respectively. Condensation of these building blocks gives rise to the precursors of sterols (C30) and carotenoids (C40). The MEP/DOXP pathway is absent in higher animals and fungi, but in green plants the MEP/DOXP and mevalonate pathways co-exist in separate cellular compartments. The MEP/DOXP pathway, operating in the plastids, is responsible for the formation of essential oil monoterpenes and linalyl acetate, some sesquiterpenes, diterpenes, and carotenoids and phytol. The mevalonate pathway, operating in the cytosol, gives rise to triterpenes, sterols, and most sesquiterpenes.

Related pathways
* Glycolysis / Gluconeogenesis; Ubiquinone and other terpenoid-quinone biosynthesis; Cysteine and methionine metabolism; Carotenoid biosynthesis
